Organism: Eragrostis tef
Source: PlantRegMap
Method: promoter motif matches that lie in conserved elements or pass the FunTFBS conservation filter

Targets with a functional binding site (FunTFBS) (5):
maker-scaffold1493-snap-gene-0.45, maker-scaffold3405-augustus-gene-1.33, maker-scaffold3775-augustus-gene-0.25, maker-scaffold6094-snap-gene-0.29, maker-scaffold9418-augustus-gene-0.35

Targets with a motif in a conserved element (22):
augustus_masked-scaffold324-abinit-gene-2.0, augustus_masked-scaffold3958-abinit-gene-0.1, maker-scaffold10080-augustus-gene-0.39, maker-scaffold105-augustus-gene-5.53, maker-scaffold105-augustus-gene-5.61, maker-scaffold1069-augustus-gene-0.25, maker-scaffold2033-augustus-gene-0.41, maker-scaffold2155-augustus-gene-2.27, maker-scaffold2276-snap-gene-1.13, maker-scaffold2452-snap-gene-1.46, maker-scaffold2975-augustus-gene-2.31, maker-scaffold4525-augustus-gene-0.20, maker-scaffold4809-snap-gene-0.14, maker-scaffold4809-snap-gene-0.15, maker-scaffold531-snap-gene-0.26, maker-scaffold5499-snap-gene-0.37, maker-scaffold593-augustus-gene-0.14, maker-scaffold7636-snap-gene-0.24, maker-scaffold8824-snap-gene-0.15, snap_masked-scaffold4452-abinit-gene-2.15, snap_masked-scaffold7192-abinit-gene-0.31, snap_masked-scaffold8824-abinit-gene-0.8

Regulon: snap_masked-scaffold4959-abinit-gene-2.33 targets
